Viral myocarditis - Leopardus geoffroyi (Geoffroy's cat)
KEGG pathway lgf05416
Organism: Leopardus geoffroyi (Geoffroy's cat) (Eukaryotes > Animals > Mammals > Carnivora)
Projected from a reference pathway through KEGG orthologs, so not all of it need apply to this organism.
Class: Human Diseases > Cardiovascular disease

Interactions and regulation (reference wiring, genes placed by orthology):
* LAMA1/LAMA2 binds DAG1.
* DAG1 binds DAG1.
* DAG1 binds DMD (missing interaction).
* DAG1 binds the complex of SGCD + SGCG/SGCZ + SGCB + SGCA/SGCE.
* DMD binds ACTB/ACTG1 (missing interaction).
* CD55 indirectly activates FYN and ABL1/ABL2.
* FYN activates CAV1 by phosphorylation.
* ABL1/ABL2 activates RAC1/RAC2/RAC3.
* SSPN binds the complex of SGCD + SGCG/SGCZ + SGCB + SGCA/SGCE.
* CAV3 binds NOS1.
* NOS1 binds the complex of SNTA1/SNTB2/SNTB1 + DTNA + DMD.
* CD40LG activates CD40.
* CD80/CD86 activates CD28.
* ICAM1 activates ITGAL/ITGB2.
* CASP8 activates BID.
* BID indirectly activates 123596914 [CYC].
* 123596914 [CYC] activates CASP9.
* CASP9 activates CASP3.

Genes:
* CASP3 (123585211): caspase 3 [K02187; EC 3.4.22.56]
* CD40 (123580095): (RefSeq) tumor necrosis factor receptor superfamily member 5 isoform X1 [K03160]
* CD40LG (123594961): (RefSeq) CD40 ligand [K03161]
* EIF4G3 (123597329): translation initiation factor 4G [K03260]
* EIF4G2 (123600470): translation initiation factor 4G [K03260]
* EIF4G1 (123611160): translation initiation factor 4G [K03260]
* CD55 (123587009): (RefSeq) complement decay-accelerating factor isoform X1 [K04006]
* RAC1 (123589226): Ras-related C3 botulinum toxin substrate 1 [K04392]
* CASP8 (123599308): caspase 8 [K04398; EC 3.4.22.61]
* CASP9 (123597226): caspase 9 [K04399; EC 3.4.22.62]
* CCND1 (123602056): G1/S-specific cyclin-D1 [K04503]
* BID (123591267): BH3 interacting domain death agonist [K04726]
* CD80 (123610918): (RefSeq) T-lymphocyte activation antigen CD80 isoform X1 [K05412]
* CD86 (123610956): (RefSeq) T-lymphocyte activation antigen CD86 isoform X1 [K05413]
* LAMA1 (123588483): laminin, alpha 1/2 [K05637]
* LAMA2 (123608997): laminin, alpha 1/2 [K05637]
* ACTB (123589369): actin beta/gamma 1 [K05692]
* ACTG1 (123604130): actin beta/gamma 1 [K05692]
* FYN (123608871): tyrosine-protein kinase Fyn [K05703; EC 2.7.10.2]
* ITGAL (123588850): (RefSeq) integrin alpha-L isoform X1 [K05718]
* DAG1 (123607489): dystroglycan 1 [K06265]
* CAV1 (123606741): caveolin 1 [K06278]
* ITGB2 (123610471): (RefSeq) integrin beta-2 [K06464]
* CD28 (123599345): (RefSeq) T-cell-specific surface glycoprotein CD28 [K06470]
* ICAM1 (123605262): (RefSeq) intercellular adhesion molecule 1 isoform X1 [K06490]
* ABL1 (123593207): abelson tyrosine-protein kinase 1 [K06619; EC 2.7.10.2]
* 123609888: LOW QUALITY PROTEIN: HLA class II histocompatibility antigen, DP alpha 1 chain [K06752]
* CXADR (123610689): coxsackievirus and adenovirus receptor [K06788]
* PRF1 (123577367): perforin 1 [K07818]
* RAC2 (123590366): Ras-related C3 botulinum toxin substrate 2 [K07860]
* RAC3 (123604163): Ras-related C3 botulinum toxin substrate 3 [K07861]
* 123596914: cytochrome c, testis-specific-like [K08738]
* ABL2 (123585002): abelson tyrosine-protein kinase 2 [K08887; EC 2.7.10.2]
* DMD (123595244): dystrophin [K10366]
* SGCD (123575699): delta-sarcoglycan [K12563]
* SGCG (123585844): gamma-sarcoglycan [K12564]
* SGCA (123603479): alpha-sarcoglycan [K12565]
* SGCB (123596004): beta-sarcoglycan [K12566]
* CAV3 (123605931): caveolin 3 [K12959]
* NOS1 (123587304): nitric-oxide synthase, brain [K13240; EC 1.14.13.39]
* MYH7 (123583405): myosin heavy chain 6/7 [K17751]
* MYH6 (123583410): myosin heavy chain 6/7 [K17751]
* SSPN (123590151): sarcospan [K22194]
* SNTA1 (123580300): alpha-syntrophin [K24063]
* SNTB2 (123579368): beta-syntrophin [K24064]
* SNTB1 (123585530): beta-syntrophin [K24064]
* DTNA (123588110): dystrobrevin alpha [K26998]
* SGCE (123606444): epsilon-sarcoglycan [K27061]
* SGCZ (123586235): zeta-sarcoglycan [K27062]
